Purine nucleoside salvage in Mumia zhuanghuii

Class: Purine metabolism. Proteins placed by automatic annotation (unreviewed entries).

Member: purine-nucleoside phosphorylase (EC 2.4.2.1). Genes: FE697_016945 (A0A5Q6RRK0)
  a purine D-ribonucleoside + phosphate = a purine nucleobase + alpha-D-ribose 1-phosphate [RHEA:19805]
Member: purine-nucleoside phosphorylase (EC 2.4.2.1). Genes: FHE65_16130 (A0A5C4MDD5), FHE65_01885 (A0A5C4N416), FE697_014765 (A0A5Q6RX51), FE697_003075 (A0A5Q6S3E2)
  a purine 2'-deoxy-D-ribonucleoside + phosphate = a purine nucleobase + 2-deoxy-alpha-D-ribose 1-phosphate [RHEA:36431]
